N(7)-methylguanine-tRNA biosynthesis in Rhizorhabdus histidinilytica

Class: tRNA modification. Proteins placed by automatic annotation (unreviewed entries).

Member: tRNA (guanine(46)-N(7))-methyltransferase (EC 2.1.1.33). Genes: trmB (SAMN06295920_110144, A0A1T5FQZ0)
  guanosine(46) in tRNA + S-adenosyl-L-methionine = N(7)-methylguanosine(46) in tRNA + S-adenosyl-L-homocysteine [RHEA:42708]
